L-serine biosynthesis in Mycobacterium parascrofulaceum ATCC BAA-614

Class: Amino-acid biosynthesis. Proteins placed by automatic annotation (unreviewed entries).

Sub-pathway: L-serine from 3-phospho-D-glycerate
Step 1 of 3: phosphoglycerate dehydrogenase (EC 1.1.1.95); 2-oxoglutarate reductase (EC 1.1.1.399). Genes: serA (HMPREF0591_6122, D5PIX8)
  (2R)-3-phosphoglycerate + NAD(+) = 3-phosphooxypyruvate + NADH + H(+) [RHEA:12641]
  (R)-2-hydroxyglutarate + NAD(+) = 2-oxoglutarate + NADH + H(+) [RHEA:49612]
Step 2 of 3: phosphoserine transaminase (EC 2.6.1.52). Genes: serC (HMPREF0591_4708, D5PEW4)
  O-phospho-L-serine + 2-oxoglutarate = 3-phosphooxypyruvate + L-glutamate [RHEA:14329]
  4-(phosphooxy)-L-threonine + 2-oxoglutarate = (R)-3-hydroxy-2-oxo-4-phosphooxybutanoate + L-glutamate [RHEA:16573]
Step 3 of 3: phosphoserine phosphatase (EC 3.1.3.3). Genes: serB (HMPREF0591_6053, D5PIQ9)
  O-phospho-D-serine + H2O = D-serine + phosphate [RHEA:24873]
  O-phospho-L-serine + H2O = L-serine + phosphate [RHEA:21208]
